Organism: Chromobacterium paludis. Proteins placed by automatic annotation (unreviewed entries).

Sub-pathway: L-homoserine from L-aspartate
Step 1 of 3: aspartate kinase (EC 2.7.2.4). Genes: FYK34_00765 (A0A5C1DE93)
  L-aspartate + ATP = 4-phospho-L-aspartate + ADP [RHEA:23776]
Step 2 of 3: aspartate-semialdehyde dehydrogenase (EC 1.2.1.11). Genes: asd (FYK34_08255, A0A5C1DFJ3)
  L-aspartate 4-semialdehyde + phosphate + NADP(+) = 4-phospho-L-aspartate + NADPH + H(+) [RHEA:24284]

Sub-pathway: O-succinyl-L-homoserine from L-homoserine
Step 1 of 1: homoserine O-succinyltransferase (EC 2.3.1.46). Genes: metXS (FYK34_15030, A0A5C1DJC8)
  L-homoserine + succinyl-CoA = O-succinyl-L-homoserine + CoA [RHEA:22008]

Sub-pathway: L-homocysteine from O-succinyl-L-homoserine
Step 1 of 1. Genes: metZ (FYK34_05415, A0A5C1DE45)
  O-succinyl-L-homoserine + hydrogen sulfide = L-homocysteine + succinate [RHEA:27826]

Sub-pathway: L-methionine from L-homocysteine (MetE route)
Step 1 of 1: 5-methyltetrahydropteroyltriglutamate--homocysteine S-methyltransferase (EC 2.1.1.14). Genes: metE (FYK34_12470, A0A5C1DI97)
  5-methyltetrahydropteroyltri-L-glutamate + L-homocysteine = tetrahydropteroyltri-L-glutamate + L-methionine [RHEA:21196]

Sub-pathway: L-methionine from L-homocysteine (MetH route)
Step 1 of 1: methionine synthase (EC 2.1.1.13). Genes: metH (FYK34_17385, A0A5C1DKC2)
  (6S)-5-methyl-5,6,7,8-tetrahydrofolate + L-homocysteine = (6S)-5,6,7,8-tetrahydrofolate + L-methionine [RHEA:11172]

Not placed at a step:
Other members. Genes: FYK34_00650 (A0A5C1DEZ7)

Pathway: L-methionine biosynthesis via de novo pathway (amino-acid biosynthesis) in Chromobacterium paludis.
